A KEGG organism pathway
Organism: Flavobacterium fluviale (Prokaryotes > Bacteria > Bacteroidota > Flavobacterium)
Derived from the reference map by orthology, which does not show that the pathway is active here.

[Reaction sequence 1]
(1) Nitrate => Nitrite. Nitrite + H2O + 2 Oxidized ferredoxin <=> Nitrate + 2 Reduced ferredoxin (R00791, EC 1.7.7.2). Catalysed by ferredoxin-nitrate reductase: HYN86_19010. Alternatively: Nitrite + Acceptor + H2O <=> Nitrate + Reduced acceptor (R00798, EC 1.7.99.-). Catalysed by assimilatory nitrate reductase catalytic subunit: HYN86_09120.
(2) Nitrite => Ammonia. Ammonia + 3 NAD+ + 2 H2O <=> Nitrite + 3 NADH + 3 H+ (R00787, EC 1.7.1.15). Catalysed by nitrite reductase (NADH) large subunit: HYN86_18965; nitrite reductase (NADH) small subunit: nirD (HYN86_18970).

[Further reactions]
  Nitrite => Nitric oxide. Nitric oxide + H2O + Ferricytochrome c <=> Nitrite + Ferrocytochrome c + H+ (R00783, EC 1.7.2.1). Catalysed by nitrite reductase (NO-forming): nirK (HYN86_11315).
  Nitrite => Nitric oxide. Nitric oxide + H2O + Oxidized azurin <=> Nitrite + Reduced azurin + H+ (R00785, EC 1.7.2.1). Catalysed by nitrite reductase (NO-forming): nirK.
  Nitric oxide => Nitrous oxide. 2 Nitric oxide + 2 Ferrocytochrome c + 2 H+ <=> Nitrous oxide + 2 Ferricytochrome c + H2O (R00294, EC 1.7.2.5). Catalysed by nitric oxide reductase subunit B: HYN86_11290.
  Ammonia => L-Glutamine. ATP + L-Glutamate + Ammonia <=> ADP + Orthophosphate + L-Glutamine (R00253, EC 6.3.1.2). Catalysed by glutamine synthetase: HYN86_10930, HYN86_10935.
  L-Glutamate <=> Ammonia. L-Glutamate + NAD+ + H2O <=> 2-Oxoglutarate + Ammonia + NADH + H+ (R00243, EC 1.4.1.3). Catalysed by glutamate dehydrogenase (NAD(P)+): HYN86_17785.
  L-Glutamate <=> Ammonia. L-Glutamate + NADP+ + H2O <=> 2-Oxoglutarate + Ammonia + NADPH + H+ (R00248, EC 1.4.1.13, 1.4.1.3, 1.4.1.4). Catalysed by glutamate dehydrogenase (NAD(P)+): HYN86_17785; glutamate dehydrogenase (NADP+): HYN86_03240; glutamate synthase (NADPH) large chain: HYN86_10120; glutamate synthase (NADPH) small chain: gltD (HYN86_10115).
  L-Glutamine => L-Glutamate. 2 L-Glutamate + NADP+ <=> L-Glutamine + 2-Oxoglutarate + NADPH + H+ (R00114, EC 1.4.1.13). Catalysed by glutamate synthase (NADPH) large chain: HYN86_10120; glutamate synthase (NADPH) small chain: gltD.
  CO2 => HCO3-. HCO3- + H+ <=> CO2 + H2O (R10092, EC 4.2.1.1). Catalysed by carbonic anhydrase: HYN86_19575.
  2-Nitropropane => Nitrite. Ethylnitronate + Oxygen + Reduced FMN <=> Acetaldehyde + Nitrite + FMN + H2O (R00025, EC 1.13.12.16). Catalysed by nitronate monooxygenase: HYN86_13480.

[Other genes on the map]
  HYN86_18990: MFS transporter [K02575]
  HYN86_09110: MFS transporter [K02575]

The pathway described above: Nitrogen metabolism - Flavobacterium fluviale
KEGG pathway ffl00910
Class: Metabolism > Energy metabolism
